# Phytohormone action > jasmonic acid > biosynthesis

Organism: Durio zibethinus
Source: MapMan bin assignment (PLAZA 5.0)

Phytohormone action > jasmonic acid > biosynthesis > phospholipase A (DAD1) (3):
- Duzib133G1289
- Duzib138G1051
- Duzib133G0204

Phytohormone action > jasmonic acid > biosynthesis > 13-lipoxygenase (LOX) (6):
Duzib192G0847, Duzib235G1204, Duzib235G1130, Duzib168G1149, Duzib235G1046, Duzib168G1723

Phytohormone action > jasmonic acid > biosynthesis > allene oxidase synthase (AOS) (3):
- Duzib132G0846
- Duzib093G0269
- Duzib041G0214

Phytohormone action > jasmonic acid > biosynthesis > allene oxidase cyclase (AOC) (4):
Duzib133G0585 Duzib251G0671 Duzib268G0360 Duzib268G0546

Phytohormone action > jasmonic acid > biosynthesis > oxophytodienoate export protein (JASSY) (2):
- Duzib251G0648
- Duzib268G0613

Phytohormone action > jasmonic acid > biosynthesis > oxophytodienoate reductase (OPR3) (2):
Duzib168G0256, Duzib150G1170

Phytohormone action > jasmonic acid > biosynthesis > OPC-8:CoA synthetase (ACS) (2):
- Duzib093G2150
- Duzib116G0952

Phytohormone action > jasmonic acid > biosynthesis > OPC-8:CoA oxidase (ACX1) (3):
- Duzib084G1186
- Duzib068G1125
- Duzib205G0096

Phytohormone action > jasmonic acid > biosynthesis > acyl-CoA thioesterase (ACH) (2):
- Duzib133G0362
- Duzib138G1725

Identifier: 11.7.1
Parent bin: Phytohormone action > jasmonic acid
Child terms with annotated genes: Phytohormone action > jasmonic acid > biosynthesis > phospholipase A (DAD1) (3); Phytohormone action > jasmonic acid > biosynthesis > 13-lipoxygenase (LOX) (6); Phytohormone action > jasmonic acid > biosynthesis > allene oxidase synthase (AOS) (3); Phytohormone action > jasmonic acid > biosynthesis > allene oxidase cyclase (AOC) (4); Phytohormone action > jasmonic acid > biosynthesis > oxophytodienoate export protein (JASSY) (2); Phytohormone action > jasmonic acid > biosynthesis > oxophytodienoate reductase (OPR3) (2); Phytohormone action > jasmonic acid > biosynthesis > OPC-8:CoA synthetase (ACS) (2); Phytohormone action > jasmonic acid > biosynthesis > OPC-8:CoA oxidase (ACX1) (3); Phytohormone action > jasmonic acid > biosynthesis > acyl-CoA thioesterase (ACH) (2)
